A KEGG organism pathway
Organism: Petrimonas mucosa (Prokaryotes > Bacteria > Bacteroidota > Petrimonas)
The steps and any description are KEGG's general ones. This genome's genes are matched to them by orthology.

Genes
recJ (ING2E5A_3045): Single-stranded-DNA-specific exonuclease RecJ [K07462; EC 3.1.-.-]
ssb (ING2E5A_3041): Single-stranded DNA-binding protein [K03111]
recF (ING2E5A_3070): DNA replication and repair protein RecF [K03629]
recO (ING2E5A_1763): DNA repair protein RecO [K03584]
recR (ING2E5A_2526): Recombination protein RecR [K06187]
recA (ING2E5A_2472): Protein RecA [K03553]
polA (ING2E5A_0260): DNA polymerase I [K02335; EC 2.7.7.7]
ruvA (ING2E5A_1695): Holliday junction ATP-dependent DNA helicase RuvA [K03550]
ruvB (ING2E5A_0644): Holliday junction ATP-dependent DNA helicase RuvB [K03551; EC 5.6.2.4]
ruvC (ING2E5A_1546): Crossover junction endodeoxyribonuclease RuvC [K01159; EC 3.1.21.10]
recG1 (ING2E5A_0859): ATP-dependent DNA helicase RecG [K03655; EC 5.6.2.4]
recG5 (ING2E5A_2555): ATP-dependent DNA helicase RecG [K03655; EC 5.6.2.4]
dnaE (ING2E5A_0035): DNA polymerase III subunit alpha [K02337; EC 2.7.7.7]
dnaN (ING2E5A_1229): DNA polymerase III subunit beta [K02338; EC 2.7.7.7]
dnaX (ING2E5A_0396): DNA polymerase III subunit gamma/tau [K02343; EC 2.7.7.7]
ING2E5A_1712: DNA polymerase III, delta subunit [K02340; EC 2.7.7.7]
holB (ING2E5A_1326): DNA polymerase III subunit delta' [K02341; EC 2.7.7.7]
polC_1 (ING2E5A_0234): DNA polymerase III PolC-type [K02342; EC 2.7.7.7]
polC_3 (ING2E5A_1230): DNA polymerase III PolC-type [K02342; EC 2.7.7.7]
priA (ING2E5A_3035): Primosomal protein N' [K04066; EC 5.6.2.4]

Name of this pathway: Homologous recombination - Petrimonas mucosa
KEGG pathway pmuc03440
Class: Genetic Information Processing > Replication and repair
